MapMan bin: Protein homeostasis > proteolysis > protease inhibitor activities > Kunitz protease inhibitor
Species: Setaria italica
Database: MapMan bin assignment (PLAZA 5.0)
Identifier: 19.4.6.2
Parent bin: Protein homeostasis > proteolysis > protease inhibitor activities

Genes assigned to this bin (2):
- Seita.1G246600
- Seita.7G174400
